MapMan bin: Chromatin organisation > nucleosome remodeling > other chromatin remodeling activities > SMARCAL1-like group > chromatin remodeling factor (SMARCAL1)
Species: Arabidopsis thaliana
Database: MapMan bin assignment (MapMan store resource 532)
Identifier: 12.4.8.4.1
Parent bin: Chromatin organisation > nucleosome remodeling > other chromatin remodeling activities > SMARCAL1-like group

Genes assigned to this bin (2):
- AT5G07810 (SNF2 domain-containing protein / helicase domain-containing protein / HNH endonuclease domain-containing protein)
- CHR18 (chromatin remodeling factor18)
